Myo-inositol biosynthesis in Gymnopilus dilepis

Class: Polyol metabolism. Proteins placed by automatic annotation (unreviewed entries).

Sub-pathway: myo-inositol from D-glucose 6-phosphate
Step 1 of 2: inositol-3-phosphate synthase (EC 5.5.1.4). Genes: CVT26_014309 (A0A409Y8G8)
  D-glucose 6-phosphate = 1D-myo-inositol 3-phosphate [RHEA:10716]
Step 2 of 2: inositol-phosphate phosphatase (EC 3.1.3.25). Genes: CVT26_014702 (A0A409VWW4)
  a myo-inositol phosphate + H2O = myo-inositol + phosphate [RHEA:24056]
